Riboflavin metabolism in Chroogloeocystis siderophila 5 2 s c 1
Subsystem of EMBL GEMs Chroogloeocystis siderophila 5 2 s c 1, a genome-scale metabolic model of Chroogloeocystis siderophila 5 2 s c 1. It holds 3 reactions and 4 genes.
The model file names no subsystems; reactions are grouped by the subsystem or pathway that their identifiers have in BiGG, VMH, KEGG or MetaCyc, so a group may be only a fragment of its pathway.

1. ACP1 FMN (ACP1_FMN), EC 3.1.3.2
   FMN + H2O => Phosphate + Riboflavin  (cytosol)
   Genes: WP_073551430.1

2. GTP cyclohydrolase II (GTPCII)
   GTP + 3 H2O => Formate + 2 H+ + Diphosphate + 2 5 Diamino 6 hydroxy 4 5 phosphoribosylamino pyrimidine  (cytosol)
   Genes: WP_073548766.1 or WP_073551341.1

3. Diaminohydroxyphosphoribosylaminopyrimidine deaminase (DHPPDA)
   H+ + H2O + 2 5 Diamino 6 hydroxy 4 5 phosphoribosylamino pyrimidine => 5-Amino-6-(5'-phosphoribosylamino)uracil + Ammonium  (cytosol)
   Genes: WP_073547706.1

Genes: WP_073551430.1, WP_073547706.1, WP_073548766.1, WP_073551341.1